One subsystem of AGORA2 Lactobacillus pontis DSM 8475, a genome-scale metabolic model of Lactobacillus pontis DSM 8475, version 2.01: 159 reactions and 17 genes.
Reactions are grouped by the subsystem they have in other AGORA2 strains.

reaction | equation | compartment | EC | gene rule | PMID
1,3-propanediol dehydrogenase, reversible | 3-Hydroxypropanal + H+ + NADH <=> Propane-1,3-diol + NAD+ | cytoplasm | 1.1.1.202 | FD34_RS06280 | -
14-methyl-hexa-decanoyl-ACP[acyl-carrier-protein] transferase | 14-methyl-hexa-decanoyl-ACP + CoA <=> acyl carrier protein + fa12coa,Anteiso-C17:0 CoA Anteisoheptadecanoyl-CoA | cytoplasm | 2.3.1.180 | - | -
2-methylbutanoyl-CoA[acyl-carrier-protein] transferase | 2-methylbutanoyl-CoA(4-) + acyl carrier protein <=> 2-methylbutanoyl-ACP,2-methylbutyryl-ACP + CoA | cytoplasm | 2.3.1.180 | - | -
15-methyl-hexa-decanoyl-ACP[acyl-carrier-protein] transferase | 15-methyl-hexa-decanoyl-ACP + CoA <=> acyl carrier protein + fa11coa, Iso-C17:0 CoA Isoheptadecanoyl-CoA | cytoplasm | 2.3.1.180 | - | -
3-methylbutanoyl-CoA[acyl-carrier-protein] transferase | acyl carrier protein + Isovaleryl-CoA <=> 3-methylbutanoyl-ACP,isovaleryl-ACP + CoA | cytoplasm | 2.3.1.180 | - | -
isoheptadecanoyl-1-acylglycerol-3-phosphate O-acyltransferase | 1-isoheptadecanoyl-sn-glycerol 3-phosphate (15-methyl-hexadecanoyl, iso-C17) + fa11coa, Iso-C17:0 CoA Isoheptadecanoyl-CoA => CoA + 1,2-diisoheptadecanoyl-sn-glycerol 3-phosphate (15-methyl-hexadecanoyl, iso-C17) | cytoplasm | 2.3.1.51 | FD34_RS07405 | -
isoheptadecanoyl-phosphatidate cytidylyltransferase | CTP + H+ + 1,2-diisoheptadecanoyl-sn-glycerol 3-phosphate (15-methyl-hexadecanoyl, iso-C17) => CDP-1,2-diisoheptadecanoylglycerol (15-methyl-hexadecanoyl, iso-C17) + Diphosphate | cytoplasm | 2.7.7.41 | FD34_RS07445 | -
isoheptadecanoyl-CDPdiacylglycerolsn-glycerol-3-phosphate 3-phosphatidyltransferase | CDP-1,2-diisoheptadecanoylglycerol (15-methyl-hexadecanoyl, iso-C17) + Glycerol 3-phosphate => CMP + H+ + Phosphatidylglycerophosphate (15-methyl-hexadecanoyl, iso-C17) | cytoplasm | 2.7.8.5 | FD34_RS04210 | -
isoheptadecanoyl-Phosphatidylglycerophosphate phosphohydrolase | H2O + Phosphatidylglycerophosphate (15-methyl-hexadecanoyl, iso-C17) => Phosphatidylglycerol (15-methyl-hexadecanoyl, iso-C17) + phosphate | cytoplasm | 3.1.3.27 | FD34_RS02685 | -
isoheptadecanoyl-cardiolipin synthase | 2 Phosphatidylglycerol (15-methyl-hexadecanoyl, iso-C17) <=> cardiolipin (15-methyl-hexadecanoyl, iso-C17) + Glycerol | cytoplasm | 2.7.8.- | FD34_RS04875 or FD34_RS06320 | -
myristoyl-cardiolipin synthase | 2 Phosphatidylglycerol (ditetradecanoyl, n-C14:0) <=> cardiolipin (tetratetradecanoyl, n-C14:0) + Glycerol | cytoplasm | 2.7.8.- | FD34_RS06320 or FD34_RS04875 | -
palmitoyl-cardiolipin synthase | 2 Phosphatidylglycerol (dihexadecanoyl, n-C16:0) <=> cardiolipin (tetrahexadecanoyl, n-C16:0) + Glycerol | cytoplasm | 2.7.8.- | FD34_RS06320 or FD34_RS04875 | -
stearoyl-cardiolipin synthase | 2 Phosphatidylglycerol (dioctadecanoyl, n-C18:0) <=> cardiolipin (tetraoctadecanoyl, n-C18:0) + Glycerol | cytoplasm | 2.7.8.- | FD34_RS04875 or FD34_RS06320 | -
anteisopentadecanoyl-cardiolipin synthase | 2 Phosphatidylglycerol (12-methyl-tetradecanoyl, anteiso-C15) <=> cardiolipin (12-methyl-tetradecanoyl, anteiso-C15) + Glycerol | cytoplasm | 2.7.8.- | FD34_RS06320 or FD34_RS04875 | -
anteisoheptadecanoyl-cardiolipin synthase | 2 Phosphatidylglycerol (14-methyl-hexadecanoyl, anteiso-C17) <=> cardiolipin (14-methyl-hexadecanoyl, anteiso-C17) + Glycerol | cytoplasm | 2.7.8.- | FD34_RS04875 or FD34_RS06320 | -
isotetradecanoyl-cardiolipin synthase | 2 Phosphatidylglycerol (12-methyltridecanoyl, iso-C14) <=> cardiolipin (12-methyl-tridecanoyl, iso-C14) + Glycerol | cytoplasm | 2.7.8.- | FD34_RS04875 or FD34_RS06320 | -
isopentadecanoyl-cardiolipin synthase | 2 Phosphatidylglycerol (13-methyltetradecanoyl, iso-C15) <=> cardiolipin (13-methyl-tetradecanoyl, iso-C15) + Glycerol | cytoplasm | 2.7.8.- | FD34_RS06320 or FD34_RS04875 | -
isohexadecanoyl-cardiolipin synthase | 2 Phosphatidylglycerol (14-methylpentadecanoyl, iso-C16) <=> cardiolipin (14-methyl-pentadecanoyl, iso-C16) + Glycerol | cytoplasm | 2.7.8.- | FD34_RS06320 or FD34_RS04875 | -
Glycerol dehydrogenase | Glycerol + NAD+ => glycerone + H+ + NADH | cytoplasm | 1.1.1.6 | FD34_RS00225 | -
Glycerol Kinase | ATP + Glycerol => ADP + Glycerol 3-phosphate + H+ | cytoplasm | 2.7.1.30 | FD34_RS01825 | -
glycerol-3-phosphate acyltransferase (C12:0) | Dodecanoyl-ACP (n-C12:0ACP) + Glycerol 3-phosphate => 1-acyl-sn-glycerol 3-phosphate(2-) + acyl carrier protein | cytoplasm | 2.3.1.15 | FD34_RS07850 and FD34_RS01645 | -
1-tetradecanoyl-sn-glycerol 3-phosphate O-acyltransferase (n-C12:0) | 1-acyl-sn-glycerol 3-phosphate(2-) + Dodecanoyl-ACP (n-C12:0ACP) => acyl carrier protein + 1,2-didodecanoyl-sn-glycerol 3-phosphate | cytoplasm | 2.3.1.51 | FD34_RS07405 | -
CDP-diacylglycerol synthetase (n-C12:0) | CTP + H+ + 1,2-didodecanoyl-sn-glycerol 3-phosphate => CDP-1,2-didodecanoylglycerol + Diphosphate | cytoplasm | 2.7.7.41 | FD34_RS07445 | -
Phosphatidylglycerol synthase (n-C12:0) | CDP-1,2-didodecanoylglycerol + Glycerol 3-phosphate => CMP + H+ + Phosphatidylglycerophosphate (didodecanoyl, n-C12:0) | cytoplasm | 2.7.8.5 | FD34_RS04210 | -
phosphatidylglycerol phosphate phosphatase (n-C14:0) | H2O + Phosphatidylglycerophosphate (didodecanoyl, n-C12:0) => Phosphatidylglycerol (didodecanoyl, n-C12:0) + phosphate | cytoplasm | 3.1.3.27 | FD34_RS02685 | -
Lysophospholipase L1 (2-acylglycerophosphotidate, n-C12:0) | 1-acyl-sn-glycerol 3-phosphate(2-) + H2O => laurate + Glycerol 3-phosphate + H+ | cytoplasm | 3.1.1.5 | FD34_RS05915 | -
glycerol-3-phosphate acyltransferase (C14:0) | Glycerol 3-phosphate + Myristoyl-ACP (n-C14:0ACP) => 1-tetradecanoyl-sn-glycerol 3-phosphate + acyl carrier protein | cytoplasm | 2.3.1.15 | FD34_RS01645 and FD34_RS07850 | -
myristoyl-1-acylglycerol-3-phosphate O-acyltransferase | 1-tetradecanoyl-sn-glycerol 3-phosphate + Tetradecanoyl-CoA (n-C14:0CoA) => CoA + 1,2-ditetradecanoyl-sn-glycerol 3-phosphate | cytoplasm | 2.3.1.51 | FD34_RS07405 | -
CDP-diacylglycerol synthetase (n-C14:0) | CTP + H+ + 1,2-ditetradecanoyl-sn-glycerol 3-phosphate => CDP-1,2-ditetradecanoylglycerol + Diphosphate | cytoplasm | 2.7.7.41 | FD34_RS07445 | -
Phosphatidylglycerol synthase (n-C14:0) | CDP-1,2-ditetradecanoylglycerol + Glycerol 3-phosphate => CMP + H+ + Phosphatidylglycerophosphate (ditetradecanoyl, n-C14:0) | cytoplasm | 2.7.8.5 | FD34_RS04210 | -
phosphatidylglycerol phosphate phosphatase (n-C14:0) | H2O + Phosphatidylglycerophosphate (ditetradecanoyl, n-C14:0) => Phosphatidylglycerol (ditetradecanoyl, n-C14:0) + phosphate | cytoplasm | 3.1.3.27 | FD34_RS02685 | -
1-tetradecanoyl-sn-glycerol 3-phosphate O-acyltransferase (n-C14:0) | 1-tetradecanoyl-sn-glycerol 3-phosphate + Myristoyl-ACP (n-C14:0ACP) => acyl carrier protein + 1,2-ditetradecanoyl-sn-glycerol 3-phosphate | cytoplasm | 2.3.1.51 | FD34_RS07405 | -
Lysophospholipase L1 (2-acylglycerophosphotidate, n-C14:0) | 1-tetradecanoyl-sn-glycerol 3-phosphate + H2O => Glycerol 3-phosphate + H+ + tetradecanoate (n-C14:0) | cytoplasm | 3.1.1.5 | FD34_RS05915 | -
glycerol-3-phosphate acyltransferase (C14:1) | Glycerol 3-phosphate + cis-tetradec-7-enoyl-[acyl-carrier protein] (n-C14:1) => 1-tetradec-7-enoyl-sn-glycerol 3-phosphate + acyl carrier protein | cytoplasm | 2.3.1.15 | FD34_RS01645 and FD34_RS07850 | -
1-tetradec-7-enoyl-sn-glycerol 3-phosphate O-acyltransferase (n-C14:1) | 1-tetradec-7-enoyl-sn-glycerol 3-phosphate + cis-tetradec-7-enoyl-[acyl-carrier protein] (n-C14:1) => acyl carrier protein + 1,2-ditetradec-7-enoyl-sn-glycerol 3-phosphate | cytoplasm | 2.3.1.51 | FD34_RS07405 | -
CDP-diacylglycerol synthetase (n-C14:1) | CTP + H+ + 1,2-ditetradec-7-enoyl-sn-glycerol 3-phosphate => CDP-1,2-ditetradec-7-enoylglycerol + Diphosphate | cytoplasm | 2.7.7.41 | FD34_RS07445 | -
Phosphatidylglycerol synthase (n-C14:1) | CDP-1,2-ditetradec-7-enoylglycerol + Glycerol 3-phosphate => CMP + H+ + Phosphatidylglycerophosphate (ditetradec-7-enoyl, n-C14:1) | cytoplasm | 2.7.8.5 | FD34_RS04210 | -
phosphatidylglycerol phosphate phosphatase (n-C14:1) | H2O + Phosphatidylglycerophosphate (ditetradec-7-enoyl, n-C14:1) => Phosphatidylglycerol (ditetradec-7-enoyl, n-C14:1) + phosphate | cytoplasm | 3.1.3.27 | FD34_RS02685 | -
Lysophospholipase L1 (2-acylglycerophosphotidate, n-C14:1) | 1-tetradec-7-enoyl-sn-glycerol 3-phosphate + H2O => Glycerol 3-phosphate + H+ + tetradecenoate (n-C14:1) | cytoplasm | 3.1.1.5 | FD34_RS05915 | -
glycerol-3-phosphate acyltransferase (C16:0) | Glycerol 3-phosphate + Palmitoyl-ACP (n-C16:0ACP) => 1-hexadecanoyl-sn-glycerol 3-phosphate + acyl carrier protein | cytoplasm | 2.3.1.15 | FD34_RS07850 and FD34_RS01645 | -
palmitoyl-1-acylglycerol-3-phosphate O-acyltransferase | 1-hexadecanoyl-sn-glycerol 3-phosphate + Palmitoyl-CoA (n-C16:0CoA) => CoA + 1,2-dihexadecanoyl-sn-glycerol 3-phosphate | cytoplasm | 2.3.1.51 | FD34_RS07405 | -
CDP-diacylglycerol synthetase (n-C16:0) | CTP + H+ + 1,2-dihexadecanoyl-sn-glycerol 3-phosphate => CDP-1,2-dihexadecanoylglycerol + Diphosphate | cytoplasm | 2.7.7.41 | FD34_RS07445 | -
Phosphatidylglycerol synthase (n-C16:0) | CDP-1,2-dihexadecanoylglycerol + Glycerol 3-phosphate => CMP + H+ + Phosphatidylglycerophosphate (dihexadecanoyl, n-C16:0) | cytoplasm | 2.7.8.5 | FD34_RS04210 | -
phosphatidylglycerol phosphate phosphatase (n-C16:0) | H2O + Phosphatidylglycerophosphate (dihexadecanoyl, n-C16:0) => Phosphatidylglycerol (dihexadecanoyl, n-C16:0) + phosphate | cytoplasm | 3.1.3.27 | FD34_RS02685 | -
1-hexadecanoyl-sn-glycerol 3-phosphate O-acyltransferase (n-C16:0) | 1-hexadecanoyl-sn-glycerol 3-phosphate + Palmitoyl-ACP (n-C16:0ACP) => acyl carrier protein + 1,2-dihexadecanoyl-sn-glycerol 3-phosphate | cytoplasm | 2.3.1.51 | FD34_RS07405 | -
Lysophospholipase L1 (2-acylglycerophosphotidate, n-C16:0) | 1-hexadecanoyl-sn-glycerol 3-phosphate + H2O => Glycerol 3-phosphate + H+ + Hexadecanoate (n-C16:0) | cytoplasm | 3.1.1.5 | FD34_RS05915 | -
glycerol-3-phosphate acyltransferase (C16:1) | Glycerol 3-phosphate + cis-hexadec-9-enoyl-[acyl-carrier protein] (n-C16:1) => 1-hexadec-9-enoyl-sn-glycerol 3-phosphate + acyl carrier protein | cytoplasm | 2.3.1.15 | FD34_RS01645 and FD34_RS07850 | -
1-hexadec-7-enoyl-sn-glycerol 3-phosphate O-acyltransferase (n-C16:1) | 1-hexadec-9-enoyl-sn-glycerol 3-phosphate + cis-hexadec-9-enoyl-[acyl-carrier protein] (n-C16:1) => acyl carrier protein + 1,2-dihexadec-9-enoyl-sn-glycerol 3-phosphate | cytoplasm | 2.3.1.51 | FD34_RS07405 | -
CDP-diacylglycerol synthetase (n-C16:1) | CTP + H+ + 1,2-dihexadec-9-enoyl-sn-glycerol 3-phosphate => CDP-1,2-dihexadec-9-enoylglycerol + Diphosphate | cytoplasm | 2.7.7.41 | FD34_RS07445 | -
Phosphatidylglycerol synthase (n-C16:1) | CDP-1,2-dihexadec-9-enoylglycerol + Glycerol 3-phosphate => CMP + H+ + Phosphatidylglycerophosphate (dihexadec-9-enoyl, n-C16:1) | cytoplasm | 2.7.8.5 | FD34_RS04210 | -
phosphatidylglycerol phosphate phosphatase (n-C16:1) | H2O + Phosphatidylglycerophosphate (dihexadec-9-enoyl, n-C16:1) => Phosphatidylglycerol (dihexadec-9-enoyl, n-C16:1) + phosphate | cytoplasm | 3.1.3.27 | FD34_RS02685 | -
Lysophospholipase L1 (2-acylglycerophosphotidate, n-C16:1) | 1-hexadec-9-enoyl-sn-glycerol 3-phosphate + H2O => Glycerol 3-phosphate + H+ + Hexadecenoate (n-C16:1) | cytoplasm | 3.1.1.5 | FD34_RS05915 | -
glycerol-3-phosphate acyltransferase (C18:0) | Glycerol 3-phosphate + Octadecanoyl-ACP (n-C18:0ACP) => 1-octadecanoyl-sn-glycerol 3-phosphate + acyl carrier protein | cytoplasm | 2.3.1.15 | FD34_RS07850 and FD34_RS01645 | -
stearoyl-1-acylglycerol-3-phosphate O-acyltransferase | 1-octadecanoyl-sn-glycerol 3-phosphate + Stearoyl-CoA (n-C18:0CoA) => CoA + 1,2-dioctadecanoyl-sn-glycerol 3-phosphate | cytoplasm | 2.3.1.51 | FD34_RS07405 | -
CDP-diacylglycerol synthetase (n-C18:0) | CTP + H+ + 1,2-dioctadecanoyl-sn-glycerol 3-phosphate => CDP-1,2-dioctadecanoylglycerol + Diphosphate | cytoplasm | 2.7.7.41 | FD34_RS07445 | -
Phosphatidylglycerol synthase (n-C18:0) | CDP-1,2-dioctadecanoylglycerol + Glycerol 3-phosphate => CMP + H+ + Phosphatidylglycerophosphate (dioctadecanoyl, n-C18:0) | cytoplasm | 2.7.8.5 | FD34_RS04210 | -
phosphatidylglycerol phosphate phosphatase (n-C18:0) | H2O + Phosphatidylglycerophosphate (dioctadecanoyl, n-C18:0) => Phosphatidylglycerol (dioctadecanoyl, n-C18:0) + phosphate | cytoplasm | 3.1.3.27 | FD34_RS02685 | -
Phosphatidylserine syntase (n-C18:0) | CDP-1,2-dioctadecanoylglycerol + L-serine => CMP + H+ + phosphatidylserine (dioctadecanoyl, n-C18:0) | cytoplasm | 2.7.8.8 | - | -
Phosphatidylserine decarboxylase (n-C18:0) | H+ + phosphatidylserine (dioctadecanoyl, n-C18:0) => CO2 + phosphatidylethanolamine (dioctadecanoyl, n-C18:0) | cytoplasm | 4.1.1.65 | - | -
Phosphatidate phosphatase (n-C18:0) | H2O + 1,2-dioctadecanoyl-sn-glycerol 3-phosphate => 1,2-Diacyl-sn-glycerol (dioctadecanoyl, n-C18:0) + phosphate | cytoplasm | 3.1.3.4 | - | -
diacylglycerol kinase (n-C18:0) | 1,2-Diacyl-sn-glycerol (dioctadecanoyl, n-C18:0) + ATP => ADP + H+ + 1,2-dioctadecanoyl-sn-glycerol 3-phosphate | cytoplasm | 2.7.1.107 | FD34_RS07630 | -
1-octadecanoyl-sn-glycerol 3-phosphate O-acyltransferase (n-C18:0) | 1-octadecanoyl-sn-glycerol 3-phosphate + Octadecanoyl-ACP (n-C18:0ACP) => acyl carrier protein + 1,2-dioctadecanoyl-sn-glycerol 3-phosphate | cytoplasm | 2.3.1.51 | FD34_RS07405 | -
Lysophospholipase L1 (2-acylglycerophosphotidate, n-C18:0) | 1-octadecanoyl-sn-glycerol 3-phosphate + H2O => Glycerol 3-phosphate + H+ + octadecanoate (n-C18:0) | cytoplasm | 3.1.1.5 | FD34_RS05915 | -
glycerol-3-phosphate acyltransferase (C18:1) | Glycerol 3-phosphate + cis-octadec-11-enoyl-[acyl-carrier protein] (n-C18:1) => 1-octadec-11-enoyl-sn-glycerol 3-phosphate + acyl carrier protein | cytoplasm | 2.3.1.15 | FD34_RS07850 and FD34_RS01645 | -
1-octadec-7-enoyl-sn-glycerol 3-phosphate O-acyltransferase (n-C18:1) | 1-octadec-11-enoyl-sn-glycerol 3-phosphate + cis-octadec-11-enoyl-[acyl-carrier protein] (n-C18:1) => acyl carrier protein + 1,2-dioctadec-11-enoyl-sn-glycerol 3-phosphate | cytoplasm | 2.3.1.51 | FD34_RS07405 | -
CDP-diacylglycerol synthetase (n-C18:1) | CTP + H+ + 1,2-dioctadec-11-enoyl-sn-glycerol 3-phosphate => CDP-1,2-dioctadec-11-enoylglycerol + Diphosphate | cytoplasm | 2.7.7.41 | FD34_RS07445 | -
Phosphatidylglycerol synthase (n-C18:1) | CDP-1,2-dioctadec-11-enoylglycerol + Glycerol 3-phosphate => CMP + H+ + Phosphatidylglycerophosphate (dioctadec-11-enoyl, n-C18:1) | cytoplasm | 2.7.8.5 | FD34_RS04210 | -
phosphatidylglycerol phosphate phosphatase (n-C18:1) | H2O + Phosphatidylglycerophosphate (dioctadec-11-enoyl, n-C18:1) => Phosphatidylglycerol (dioctadec-11-enoyl, n-C18:1) + phosphate | cytoplasm | 3.1.3.27 | FD34_RS02685 | -
Lysophospholipase L1 (2-acylglycerophosphotidate, n-C18:1) | 1-octadec-11-enoyl-sn-glycerol 3-phosphate + H2O => Glycerol 3-phosphate + H+ + octadecenoate (n-C18:1) | cytoplasm | 3.1.1.5 | FD34_RS05915 | -
anteisopentadecanoyl-glycerol-3-phosphate O-acyltransferase | fa4coa,Anteiso-C15:0 CoA Anteisopentadecanoyl-CoA + Glycerol 3-phosphate + H+ => 1-anteisopentadecanoyl-sn-glycerol 3-phosphate (12-methyl-tetradecanoyl, anteiso-C15) + CoA | cytoplasm | 2.3.1.15 | FD34_RS07850 and FD34_RS01645 | -
anteisopentadecanoyl-1-acylglycerol-3-phosphate O-acyltransferase | 1-anteisopentadecanoyl-sn-glycerol 3-phosphate (12-methyl-tetradecanoyl, anteiso-C15) + fa4coa,Anteiso-C15:0 CoA Anteisopentadecanoyl-CoA => CoA + H+ + 1,2-dianteisopentadecanoyl-sn-glycerol 3-phosphate (12-methyl-tetradecanoyl, anteiso-C15) | cytoplasm | 2.3.1.51 | FD34_RS07405 | -
anteisopentadecanoyl-phosphatidate cytidylyltransferase | CTP + H+ + 1,2-dianteisopentadecanoyl-sn-glycerol 3-phosphate (12-methyl-tetradecanoyl, anteiso-C15) => CDP-1,2-dianteisopentadecanoylglycerol (12-methyl-tetradecanoyl, anteiso-C15) + Diphosphate | cytoplasm | 2.7.7.41 | FD34_RS07445 | -
anteisopentadecanoyl-CDPdiacylglycerolsn-glycerol-3-phosphate 3-phosphatidyltransferase | CDP-1,2-dianteisopentadecanoylglycerol (12-methyl-tetradecanoyl, anteiso-C15) + Glycerol 3-phosphate => CMP + H+ + Phosphatidylglycerophosphate (12-methyl-tetradecanoyl, anteiso-C15) | cytoplasm | 2.7.8.5 | FD34_RS04210 | -
anteisopentadecanoyl-Phosphatidylglycerophosphate phosphohydrolase | H2O + Phosphatidylglycerophosphate (12-methyl-tetradecanoyl, anteiso-C15) => Phosphatidylglycerol (12-methyl-tetradecanoyl, anteiso-C15) + phosphate | cytoplasm | 3.1.3.27 | FD34_RS02685 | -
anteisoheptadecanoyl-glycerol-3-phosphate O-acyltransferase | fa12coa,Anteiso-C17:0 CoA Anteisoheptadecanoyl-CoA + Glycerol 3-phosphate => 1-anteisoheptadecanoyl-sn-glycerol 3-phosphate (14-methyl-hexadecanoyl, anteiso-C17) + CoA | cytoplasm | 2.3.1.15 | FD34_RS01645 and FD34_RS07850 | -
anteisoheptadecanoyl-1-acylglycerol-3-phosphate O-acyltransferase | 1-anteisoheptadecanoyl-sn-glycerol 3-phosphate (14-methyl-hexadecanoyl, anteiso-C17) + fa12coa,Anteiso-C17:0 CoA Anteisoheptadecanoyl-CoA => CoA + 1,2-dianteisoheptadecanoyl-sn-glycerol 3-phosphate (14-methyl-hexadecanoyl, anteiso-C17) | cytoplasm | 2.3.1.51 | FD34_RS07405 | -
anteisoheptadecanoyl-phosphatidate cytidylyltransferase | CTP + H+ + 1,2-dianteisoheptadecanoyl-sn-glycerol 3-phosphate (14-methyl-hexadecanoyl, anteiso-C17) => CDP-1,2-dianteisoheptadecanoylglycerol (14-methyl-hexadecanoyl, anteiso-C17) + Diphosphate | cytoplasm | 2.7.7.41 | FD34_RS07445 | -
anteisoheptadecanoyl-CDPdiacylglycerolsn-glycerol-3-phosphate 3-phosphatidyltransferase | CDP-1,2-dianteisoheptadecanoylglycerol (14-methyl-hexadecanoyl, anteiso-C17) + Glycerol 3-phosphate => CMP + H+ + Phosphatidylglycerophosphate (14-methyl-hexadecanoyl, anteiso-C17) | cytoplasm | 2.7.8.5 | FD34_RS04210 | -
anteisoheptadecanoyl-Phosphatidylglycerophosphate phosphohydrolase | H2O + Phosphatidylglycerophosphate (14-methyl-hexadecanoyl, anteiso-C17) => Phosphatidylglycerol (14-methyl-hexadecanoyl, anteiso-C17) + phosphate | cytoplasm | 3.1.3.27 | FD34_RS02685 | -
anteisoheptadecanoyl-CDPdiacylglycerol-serine O-phosphatidyltransferase | CDP-1,2-dianteisoheptadecanoylglycerol (14-methyl-hexadecanoyl, anteiso-C17) + L-serine => CMP + H+ + Phosphatidylserine (14-methyl-hexadecanoyl, anteiso-C17) | cytoplasm | 2.7.8.8 | - | -
anteisoheptadecanoyl-phosphatidylserine decarboxylase | H+ + Phosphatidylserine (14-methyl-hexadecanoyl, anteiso-C17) => CO2 + Phosphatidylethanolamine (14-methyl-hexadecanoyl, anteiso-C17) | cytoplasm | 4.1.1.65 | - | -
anteisoheptadecanoyl-phosphatidic acid phosphatase | H2O + 1,2-dianteisoheptadecanoyl-sn-glycerol 3-phosphate (14-methyl-hexadecanoyl, anteiso-C17) => 1,2-Dianteisoheptadecanoyl-sn-glycerol + phosphate | cytoplasm | 3.1.3.4 | - | -
anteisoheptadecanoyl-UDP-glucosyltransferase (monoglucosyl) | 1,2-Dianteisoheptadecanoyl-sn-glycerol + UDPglucose <=> H+ + Monoglucosyl-1,2 dianteisoheptadecanoylglycerol + UDP | cytoplasm | - | - | -
anteisoheptadecanoyl-UDP-glucosyltransferase (diglucosyl) | Monoglucosyl-1,2 dianteisoheptadecanoylglycerol + UDPglucose <=> Diglucosyl-1,2 dianteisoheptadecanoylglycerol + H+ + UDP | cytoplasm | - | - | -
anteisoheptadecanoyl-Diacylglycerol kinase | 1,2-Dianteisoheptadecanoyl-sn-glycerol + ATP => ADP + H+ + 1,2-dianteisoheptadecanoyl-sn-glycerol 3-phosphate (14-methyl-hexadecanoyl, anteiso-C17) | cytoplasm | 2.7.1.107 | FD34_RS07630 | -
isotetradecanoyl-glycerol-3-phosphate O-acyltransferase | Glycerol 3-phosphate + H+ + fa1coa,Iso-C14:0 CoA Isotetradecanoyl-CoA => 1-isotetradecanoyl-sn-glycerol 3-phosphate (12-methyl-tridecanoyl, iso-C14) + CoA | cytoplasm | 2.3.1.15 | FD34_RS01645 and FD34_RS07850 | -
isotetradecanoyl-1-acylglycerol-3-phosphate O-acyltransferase | 1-isotetradecanoyl-sn-glycerol 3-phosphate (12-methyl-tridecanoyl, iso-C14) + fa1coa,Iso-C14:0 CoA Isotetradecanoyl-CoA => CoA + H+ + 1,2-diisotetradecanoyl-sn-glycerol 3-phosphate (12-methyl-tridecanoyl, iso-C14) | cytoplasm | 2.3.1.51 | FD34_RS07405 | -
isotetradecanoyl-phosphatidate cytidylyltransferase | CTP + H+ + 1,2-diisotetradecanoyl-sn-glycerol 3-phosphate (12-methyl-tridecanoyl, iso-C14) => CDP-1,2-diisotetradecanoylglycerol (12-methyl-tridecanoyl, iso-C14) + Diphosphate | cytoplasm | 2.7.7.41 | FD34_RS07445 | -
isotetradecanoyl-CDPdiacylglycerolsn-glycerol-3-phosphate 3-phosphatidyltransferase | CDP-1,2-diisotetradecanoylglycerol (12-methyl-tridecanoyl, iso-C14) + Glycerol 3-phosphate => CMP + H+ + Phosphatidylglycerophosphate (12-methyltridecanoyl, iso-C14) | cytoplasm | 2.7.8.5 | FD34_RS04210 | -
isotetradecanoyl-Phosphatidylglycerophosphate phosphohydrolase | H2O + Phosphatidylglycerophosphate (12-methyltridecanoyl, iso-C14) => Phosphatidylglycerol (12-methyltridecanoyl, iso-C14) + phosphate | cytoplasm | 3.1.3.27 | FD34_RS02685 | -
isopentadecanoyl-glycerol-3-phosphate O-acyltransferase | Glycerol 3-phosphate + H+ + fa3coa,Iso-C15:0 CoA Isopentadecanoyl-CoA => 1-isopentadecanoyl-sn-glycerol 3-phosphate (13-methyl-tetradecanoyl, iso-C15) + CoA | cytoplasm | 2.3.1.15 | FD34_RS01645 and FD34_RS07850 | -
isopentadecanoyl-1-acylglycerol-3-phosphate O-acyltransferase | 1-isopentadecanoyl-sn-glycerol 3-phosphate (13-methyl-tetradecanoyl, iso-C15) + fa3coa,Iso-C15:0 CoA Isopentadecanoyl-CoA => CoA + H+ + 1,2-diisopentadecanoyl-sn-glycerol 3-phosphate (13-methyl-tetradecanoyl, iso-C15) | cytoplasm | 2.3.1.51 | FD34_RS07405 | -
isopentadecanoyl-phosphatidate cytidylyltransferase | CTP + H+ + 1,2-diisopentadecanoyl-sn-glycerol 3-phosphate (13-methyl-tetradecanoyl, iso-C15) => CDP-1,2-diisopentadecanoylglycerol (13-methyl-tetradecanoyl, iso-C15) + Diphosphate | cytoplasm | 2.7.7.41 | FD34_RS07445 | -
isopentadecanoyl-CDPdiacylglycerolsn-glycerol-3-phosphate 3-phosphatidyltransferase | CDP-1,2-diisopentadecanoylglycerol (13-methyl-tetradecanoyl, iso-C15) + Glycerol 3-phosphate => CMP + H+ + Phosphatidylglycerophosphate (13-methyltetradecanoyl, iso-C15) | cytoplasm | 2.7.8.5 | FD34_RS04210 | -
isopentadecanoyl-Phosphatidylglycerophosphate phosphohydrolase | H2O + Phosphatidylglycerophosphate (13-methyltetradecanoyl, iso-C15) => Phosphatidylglycerol (13-methyltetradecanoyl, iso-C15) + phosphate | cytoplasm | 3.1.3.27 | FD34_RS02685 | -
isohexadecanoyl-glycerol-3-phosphate O-acyltransferase | Glycerol 3-phosphate + H+ + fa6coa,Iso-C16:0 CoA Isohexadecanoyl-CoA => 1-isohexadecanoyl-sn-glycerol 3-phosphate (14-methyl-pentadecanoyl, iso-C16) + CoA | cytoplasm | 2.3.1.15 | FD34_RS01645 and FD34_RS07850 | -
isohexadecanoyl-1-acylglycerol-3-phosphate O-acyltransferase | 1-isohexadecanoyl-sn-glycerol 3-phosphate (14-methyl-pentadecanoyl, iso-C16) + fa6coa,Iso-C16:0 CoA Isohexadecanoyl-CoA => CoA + H+ + 1,2-diisohexadecanoyl-sn-glycerol 3-phosphate (14-methyl-pentadecanoyl, iso-C16) | cytoplasm | 2.3.1.51 | FD34_RS07405 | -
isohexadecanoyl-phosphatidate cytidylyltransferase | CTP + H+ + 1,2-diisohexadecanoyl-sn-glycerol 3-phosphate (14-methyl-pentadecanoyl, iso-C16) => CDP-1,2-diisohexadecanoylglycerol (14-methyl-pentadecanoyl, iso-C16) + Diphosphate | cytoplasm | 2.7.7.41 | FD34_RS07445 | -
isohexadecanoyl-CDPdiacylglycerolsn-glycerol-3-phosphate 3-phosphatidyltransferase | CDP-1,2-diisohexadecanoylglycerol (14-methyl-pentadecanoyl, iso-C16) + Glycerol 3-phosphate => CMP + H+ + Phosphatidylglycerophosphate (14-methylpentadecanoyl, iso-C16) | cytoplasm | 2.7.8.5 | FD34_RS04210 | -
isohexadecanoyl-Phosphatidylglycerophosphate phosphohydrolase | H2O + Phosphatidylglycerophosphate (14-methylpentadecanoyl, iso-C16) => Phosphatidylglycerol (14-methylpentadecanoyl, iso-C16) + phosphate | cytoplasm | 3.1.3.27 | FD34_RS02685 | -
isoheptadecanoyl-glycerol-3-phosphate O-acyltransferase | Glycerol 3-phosphate + fa11coa, Iso-C17:0 CoA Isoheptadecanoyl-CoA => 1-isoheptadecanoyl-sn-glycerol 3-phosphate (15-methyl-hexadecanoyl, iso-C17) + CoA | cytoplasm | 2.3.1.15 | FD34_RS07850 and FD34_RS01645 | -
glycerol-3-phosphate cytidylyltransferase | CTP + Glycerol 3-phosphate + H+ => CDPglycerol + Diphosphate | cytoplasm | 2.7.7.39 | - | -
Glycerol-3-Phosphate Dehydrogenase (NAD) | Glycerol 3-phosphate + NAD+ <=> Dihydroxyacetone phosphate + H+ + NADH | cytoplasm | 1.1.1.94 | FD34_RS04975 | -
Alkaline Phosphatase | Dihydroxyacetone phosphate + H2O => glycerone + phosphate | cytoplasm | 3.1.3.1 | FD34_RS04770 | -
glycerol-3-phosphate dehydrogenase (NADP) | Glycerol 3-phosphate + NADP+ => Dihydroxyacetone phosphate + H+ + NADPH | cytoplasm | 1.1.1.94 | FD34_RS04975 | -
isoheptadecanoyl-CDPdiacylglycerol-serine O-phosphatidyltransferase | CDP-1,2-diisoheptadecanoylglycerol (15-methyl-hexadecanoyl, iso-C17) + L-serine => CMP + H+ + Phosphatidylserine (15-methyl-hexadecanoyl, iso-C17) | cytoplasm | 2.7.8.8 | - | -
isoheptadecanoyl-phosphatidylserine decarboxylase | H+ + Phosphatidylserine (15-methyl-hexadecanoyl, iso-C17) => CO2 + Phosphatidylethanolamine (15-methyl-hexadecanoyl, iso-C17) | cytoplasm | 4.1.1.65 | - | -
isoheptadecanoyl-phosphatidic acid phosphatase | H2O + 1,2-diisoheptadecanoyl-sn-glycerol 3-phosphate (15-methyl-hexadecanoyl, iso-C17) => 1,2-Diisoheptadecanoyl-sn-glycerol + phosphate | cytoplasm | 3.1.3.4 | - | -
isoheptadecanoyl-Diacylglycerol kinase | 1,2-Diisoheptadecanoyl-sn-glycerol + ATP => ADP + H+ + 1,2-diisoheptadecanoyl-sn-glycerol 3-phosphate (15-methyl-hexadecanoyl, iso-C17) | cytoplasm | 2.7.1.107 | FD34_RS07630 | -
diacylglycerol kinase (n-C12:0) | 1,2-Diacyl-sn-glycerol (didodecanoyl, n-C12:0) + ATP => ADP + H+ + 1,2-didodecanoyl-sn-glycerol 3-phosphate | cytoplasm | 2.7.1.107 | FD34_RS07630 | -
diacylglycerol kinase (n-C14:0) | 1,2-Diacyl-sn-glycerol (ditetradecanoyl, n-C14:0) + ATP => ADP + H+ + 1,2-ditetradecanoyl-sn-glycerol 3-phosphate | cytoplasm | 2.7.1.107 | FD34_RS07630 | -
diacylglycerol kinase (n-C14:1) | 1,2-Diacyl-sn-glycerol (ditetradec-7-enoyl, n-C14:1) + ATP => ADP + H+ + 1,2-ditetradec-7-enoyl-sn-glycerol 3-phosphate | cytoplasm | 2.7.1.107 | FD34_RS07630 | -
diacylglycerol kinase (n-C16:0) | 1,2-Diacyl-sn-glycerol (dihexadecanoyl, n-C16:0) + ATP => ADP + H+ + 1,2-dihexadecanoyl-sn-glycerol 3-phosphate | cytoplasm | 2.7.1.107 | FD34_RS07630 | -
diacylglycerol kinase (n-C16:1) | 1,2-Diacyl-sn-glycerol (dihexadec-9-enoyl, n-C16:1) + ATP => ADP + H+ + 1,2-dihexadec-9-enoyl-sn-glycerol 3-phosphate | cytoplasm | 2.7.1.107 | FD34_RS07630 | -
diacylglycerol kinase (n-C18:1) | 1,2-Diacyl-sn-glycerol (dioctadec-11-enoyl, n-C18:1) + ATP => ADP + H+ + 1,2-dioctadec-11-enoyl-sn-glycerol 3-phosphate | cytoplasm | 2.7.1.107 | FD34_RS07630 | -
Glycerophosphodiester Phosphodiesterase (Glycerophosphocholine) | sn-Glycero-3-phosphocholine + H2O => Choline + Glycerol 3-phosphate + H+ | cytoplasm | 3.1.4.2, 3.1.4.46 | FD34_RS06375 | -
anteisopentadecanoyl-Diacylglycerol kinase | 1,2-Dianteisopentadecanoyl-sn-glycerol + ATP => ADP + H+ + 1,2-dianteisopentadecanoyl-sn-glycerol 3-phosphate (12-methyl-tetradecanoyl, anteiso-C15) | cytoplasm | 2.7.1.107 | FD34_RS07630 | -
isohexadecanoyl-Diacylglycerol kinase | 1,2-Diisohexadecanoyl-sn-glycerol + ATP => ADP + H+ + 1,2-diisohexadecanoyl-sn-glycerol 3-phosphate (14-methyl-pentadecanoyl, iso-C16) | cytoplasm | 2.7.1.107 | FD34_RS07630 | -
isopentadecanoyl-Diacylglycerol kinase | 1,2-Diisopentadecanoyl-sn-glycerol + ATP => ADP + H+ + 1,2-diisopentadecanoyl-sn-glycerol 3-phosphate (13-methyl-tetradecanoyl, iso-C15) | cytoplasm | 2.7.1.107 | FD34_RS07630 | -
isotetradecanoyl-Diacylglycerol kinase | 1,2-Diisotetradecanoyl-sn-glycerol + ATP => ADP + H+ + 1,2-diisotetradecanoyl-sn-glycerol 3-phosphate (12-methyl-tridecanoyl, iso-C14) | cytoplasm | 2.7.1.107 | FD34_RS07630 | -
Lysophospholipase L1 (2-acylglycerophosphoethanolamine, n-C12:0) | 1-Acyl-sn-glycero-3-phosphoethanolamine (n-C12:0) + H2O => laurate + sn-Glycero-3-phosphoethanolamine + H+ | cytoplasm | 3.1.1.5 | FD34_RS05915 | -
Glycerophosphodiester phosphodiesterase (Glycerophosphoethanolamine) | sn-Glycero-3-phosphoethanolamine + H2O => Ethanolamine + Glycerol 3-phosphate + H+ | cytoplasm | 3.1.4.46 | FD34_RS06375 | -
Lysophospholipase L1 (2-acylglycerophosphoethanolamine, n-C14:0) | 1-Acyl-sn-glycero-3-phosphoethanolamine (n-C14:0) + H2O => sn-Glycero-3-phosphoethanolamine + H+ + tetradecanoate (n-C14:0) | cytoplasm | 3.1.1.5 | FD34_RS05915 | -
Lysophospholipase L1 (2-acylglycerophosphoethanolamine, n-C14:1) | 1-Acyl-sn-glycero-3-phosphoethanolamine (n-C14:1) + H2O => sn-Glycero-3-phosphoethanolamine + H+ + tetradecenoate (n-C14:1) | cytoplasm | 3.1.1.5 | FD34_RS05915 | -
Lysophospholipase L1 (2-acylglycerophosphoethanolamine, n-C16:0) | 1-Acyl-sn-glycero-3-phosphoethanolamine (n-C16:0) + H2O => sn-Glycero-3-phosphoethanolamine + H+ + Hexadecanoate (n-C16:0) | cytoplasm | 3.1.1.5 | FD34_RS05915 | -
Lysophospholipase L1 (2-acylglycerophosphoethanolamine, n-C16:1) | 1-Acyl-sn-glycero-3-phosphoethanolamine (n-C16:1) + H2O => sn-Glycero-3-phosphoethanolamine + H+ + Hexadecenoate (n-C16:1) | cytoplasm | 3.1.1.5 | FD34_RS05915 | -
Lysophospholipase L1 (2-acylglycerophosphoethanolamine, n-C18:0) | 1-Acyl-sn-glycero-3-phosphoethanolamine (n-C18:0) + H2O => sn-Glycero-3-phosphoethanolamine + H+ + octadecanoate (n-C18:0) | cytoplasm | 3.1.1.5 | FD34_RS05915 | -
Lysophospholipase L1 (2-acylglycerophosphoethanolamine, n-C18:1) | 1-Acyl-sn-glycero-3-phosphoethanolamine (n-C18:1) + H2O => sn-Glycero-3-phosphoethanolamine + H+ + octadecenoate (n-C18:1) | cytoplasm | 3.1.1.5 | FD34_RS05915 | -
Lysophospholipase L1 (2-acylglycerophosphoglycerol, n-C12:0) | 1-Acyl-sn-glycero-3-phosphoglycerol (n-C12:0) + H2O => laurate + Glycerophosphoglycerol + H+ | cytoplasm | 3.1.1.5 | FD34_RS05915 | -
Glycerophosphodiester phosphodiesterase (Glycerophosphoglycerol) | Glycerophosphoglycerol + H2O => Glycerol 3-phosphate + Glycerol + H+ | cytoplasm | 3.1.4.46 | FD34_RS06375 | -
Lysophospholipase L1 (2-acylglycerophosphoglycerol, n-C14:0) | 1-Acyl-sn-glycero-3-phosphoglycerol (n-C14:0) + H2O => Glycerophosphoglycerol + H+ + tetradecanoate (n-C14:0) | cytoplasm | 3.1.1.5 | FD34_RS05915 | -
Lysophospholipase L1 (2-acylglycerophosphoglycerol, n-C14:1) | 1-Acyl-sn-glycero-3-phosphoglycerol (n-C14:1) + H2O => Glycerophosphoglycerol + H+ + tetradecenoate (n-C14:1) | cytoplasm | 3.1.1.5 | FD34_RS05915 | -
Lysophospholipase L1 (2-acylglycerophosphoglycerol, n-C16:0) | 1-Acyl-sn-glycero-3-phosphoglycerol (n-C16:0) + H2O => Glycerophosphoglycerol + H+ + Hexadecanoate (n-C16:0) | cytoplasm | 3.1.1.5 | FD34_RS05915 | -
Lysophospholipase L1 (2-acylglycerophosphoglycerol, n-C16:1) | 1-Acyl-sn-glycero-3-phosphoglycerol (n-C16:1) + H2O => Glycerophosphoglycerol + H+ + Hexadecenoate (n-C16:1) | cytoplasm | 3.1.1.5 | FD34_RS05915 | -
Lysophospholipase L1 (2-acylglycerophosphoglycerol, n-C18:0) | 1-Acyl-sn-glycero-3-phosphoglycerol (n-C18:0) + H2O => Glycerophosphoglycerol + H+ + octadecanoate (n-C18:0) | cytoplasm | 3.1.1.5 | FD34_RS05915 | -
Lysophospholipase L1 (2-acylglycerophosphoglycerol, n-C18:1) | 1-Acyl-sn-glycero-3-phosphoglycerol (n-C18:1) + H2O => Glycerophosphoglycerol + H+ + octadecenoate (n-C18:1) | cytoplasm | 3.1.1.5 | FD34_RS05915 | -
Lysophospholipase L2 (2-acylglycerophosphotidate, n-C12:0) | 2-dodecanoyl-sn-glycerol 3-phosphate + H2O => laurate + Glycerol 3-phosphate + 2 H+ | cytoplasm | 3.1.1.5 | FD34_RS05915 | -
Lysophospholipase L2 (2-acylglycerophosphotidate, n-C14:0) | 2-tetradecanoyl-sn-glycerol 3-phosphate + H2O => Glycerol 3-phosphate + 2 H+ + tetradecanoate (n-C14:0) | cytoplasm | 3.1.1.5 | FD34_RS05915 | -
Lysophospholipase L2 (2-acylglycerophosphotidate, n-C14:1) | 2-tetradec-7-enoyl-sn-glycerol 3-phosphate + H2O => Glycerol 3-phosphate + 2 H+ + tetradecenoate (n-C14:1) | cytoplasm | 3.1.1.5 | FD34_RS05915 | -
Lysophospholipase L2 (2-acylglycerophosphotidate, n-C16:0) | 2-hexadecanoyl-sn-glycerol 3-phosphate + H2O => Glycerol 3-phosphate + 2 H+ + Hexadecanoate (n-C16:0) | cytoplasm | 3.1.1.5 | FD34_RS05915 | -
Lysophospholipase L2 (2-acylglycerophosphotidate, n-C16:1) | 2-hexadec-9-enoyl-sn-glycerol 3-phosphate + H2O => Glycerol 3-phosphate + 2 H+ + Hexadecenoate (n-C16:1) | cytoplasm | 3.1.1.5 | FD34_RS05915 | -
Lysophospholipase L2 (2-acylglycerophosphotidate, n-C18:0) | 2-octadecanoyl-sn-glycerol 3-phosphate + H2O => Glycerol 3-phosphate + 2 H+ + octadecanoate (n-C18:0) | cytoplasm | 3.1.1.5 | FD34_RS05915 | -
Lysophospholipase L2 (2-acylglycerophosphotidate, n-C18:1) | 2-octadec-11-enoyl-sn-glycerol 3-phosphate + H2O => Glycerol 3-phosphate + 2 H+ + octadecenoate (n-C18:1) | cytoplasm | 3.1.1.5 | FD34_RS05915 | -
Lysophospholipase L2 (2-acylglycerophosphoethanolamine, n-C12:0) | 2-Acyl-sn-glycero-3-phosphoethanolamine (n-C12:0) + H2O => laurate + sn-Glycero-3-phosphoethanolamine + H+ | cytoplasm | 3.1.1.5 | FD34_RS05915 | -
Lysophospholipase L2 (2-acylglycerophosphoethanolamine, n-C14:0) | 2-Acyl-sn-glycero-3-phosphoethanolamine (n-C14:0) + H2O => sn-Glycero-3-phosphoethanolamine + H+ + tetradecanoate (n-C14:0) | cytoplasm | 3.1.1.5 | FD34_RS05915 | -
Lysophospholipase L2 (2-acylglycerophosphoethanolamine, n-C14:1) | 2-Acyl-sn-glycero-3-phosphoethanolamine (n-C14:1) + H2O => sn-Glycero-3-phosphoethanolamine + H+ + tetradecenoate (n-C14:1) | cytoplasm | 3.1.1.5 | FD34_RS05915 | -
Lysophospholipase L2 (2-acylglycerophosphoethanolamine, n-C16:0) | 2-Acyl-sn-glycero-3-phosphoethanolamine (n-C16:0) + H2O => sn-Glycero-3-phosphoethanolamine + H+ + Hexadecanoate (n-C16:0) | cytoplasm | 3.1.1.5 | FD34_RS05915 | -
Lysophospholipase L2 (2-acylglycerophosphoethanolamine, n-C16:1) | 2-Acyl-sn-glycero-3-phosphoethanolamine (n-C16:1) + H2O => sn-Glycero-3-phosphoethanolamine + H+ + Hexadecenoate (n-C16:1) | cytoplasm | 3.1.1.5 | FD34_RS05915 | -
Lysophospholipase L2 (2-acylglycerophosphoethanolamine, n-C18:0) | 2-Acyl-sn-glycero-3-phosphoethanolamine (n-C18:0) + H2O => sn-Glycero-3-phosphoethanolamine + H+ + octadecanoate (n-C18:0) | cytoplasm | 3.1.1.5 | FD34_RS05915 | -
Lysophospholipase L2 (2-acylglycerophosphoethanolamine, n-C18:1) | 2-Acyl-sn-glycero-3-phosphoethanolamine (n-C18:1) + H2O => sn-Glycero-3-phosphoethanolamine + H+ + octadecenoate (n-C18:1) | cytoplasm | 3.1.1.5 | FD34_RS05915 | -
Lysophospholipase L2 (2-acylglycerophosphoglycerol, n-C12:0) | 2-Acyl-sn-glycero-3-phosphoglycerol (n-C12:0) + H2O => laurate + Glycerophosphoglycerol + H+ | cytoplasm | 3.1.1.5 | FD34_RS05915 | -
Lysophospholipase L2 (2-acylglycerophosphoglycerol, n-C14:0) | 2-Acyl-sn-glycero-3-phosphoglycerol (n-C14:0) + H2O => Glycerophosphoglycerol + H+ + tetradecanoate (n-C14:0) | cytoplasm | 3.1.1.5 | FD34_RS05915 | -
Lysophospholipase L2 (2-acylglycerophosphoglycerol, n-C14:1) | 2-Acyl-sn-glycero-3-phosphoglycerol (n-C14:1) + H2O => Glycerophosphoglycerol + H+ + tetradecenoate (n-C14:1) | cytoplasm | 3.1.1.5 | FD34_RS05915 | -
Lysophospholipase L2 (2-acylglycerophosphoglycerol, n-C16:0) | 2-Acyl-sn-glycero-3-phosphoglycerol (n-C16:0) + H2O => Glycerophosphoglycerol + H+ + Hexadecanoate (n-C16:0) | cytoplasm | 3.1.1.5 | FD34_RS05915 | -
Lysophospholipase L2 (2-acylglycerophosphoglycerol, n-C16:1) | 2-Acyl-sn-glycero-3-phosphoglycerol (n-C16:1) + H2O => Glycerophosphoglycerol + H+ + Hexadecenoate (n-C16:1) | cytoplasm | 3.1.1.5 | FD34_RS05915 | -
Lysophospholipase L2 (2-acylglycerophosphoglycerol, n-C18:0) | 2-Acyl-sn-glycero-3-phosphoglycerol (n-C18:0) + H2O => Glycerophosphoglycerol + H+ + octadecanoate (n-C18:0) | cytoplasm | 3.1.1.5 | FD34_RS05915 | -
Lysophospholipase L2 (2-acylglycerophosphoglycerol, n-C18:1) | 2-Acyl-sn-glycero-3-phosphoglycerol (n-C18:1) + H2O => Glycerophosphoglycerol + H+ + octadecenoate (n-C18:1) | cytoplasm | 3.1.1.5 | FD34_RS05915 | -
Malonyl-ACP synthase | Acetoacetyl-ACP + CO2 + CoA => Acetyl-CoA + H+ + Malonyl-[acyl-carrier protein] | cytoplasm | - | - | -
apolipoprotein N acyl transferase | Acetyl-CoA + H2O + 2,3,4,5-Tetrahydrodipicolinate <=> N Acetyl L 2 amino 6 oxopimelate + CoA | cytoplasm | 2.3.1.- | FD34_RS07155 | -

Genes: FD34_RS06280, FD34_RS07405, FD34_RS04770, FD34_RS07155, FD34_RS06320, FD34_RS04875, FD34_RS07630, FD34_RS07445, FD34_RS07850, FD34_RS01645, FD34_RS04975, FD34_RS00225, FD34_RS01825, FD34_RS06375, FD34_RS05915, FD34_RS02685, FD34_RS04210

Subsystem: Glycerophospholipid metabolism